One subsystem of 2487074.3 (emmamglass/ProbioticsAndWomensHealth), a genome-scale metabolic model of Kaistella daneshvariae: 11 reactions and 7 genes.
The model file names no subsystems; reactions are grouped by the subsystem or pathway that their identifiers have in BiGG, VMH, KEGG or MetaCyc, so a group may be only a fragment of its pathway.
Identifiers like chrz:CO230_10535 are KEGG genes, often of other species, which seem to stand in for this genome's matching genes.

reaction | equation | compartment | EC | gene rule | PMID
Hydroxymethylglutaryl-Coa Reductase | Mevalonic acid + 2 NAD + CoA <-> 2 NADH + 2 H+ + HMG-CoA | cytosol | 1.1.1.88 | chrz:CO230_10535 | -
(E)-4-hydroxy-3-methylbut-2-en-1-yl diphosphate reductase | 1-Hydroxy-2-methyl-2-butenyl 4-diphosphate + NADH + H+ -> DMAPP + H2O + NAD | cytosol | 1.17.1.2 | sth:STH1670 | -
Isopentenylpyrophosphate Isomerase | Isopentenyldiphosphate <-> DMAPP | cytosol | 5.3.3.2 | fba:FIC_00523 | -
(2E,6E)-farnesyl diphosphate synthetase | Isopentenyldiphosphate + DMAPP -> PPi + H+ + Geranyldiphosphate | cytosol | 2.5.1.1 | cjt:EG359_20270 | -
(2E,6E)-farnesyl diphosphate synthase | Geranyldiphosphate + Isopentenyldiphosphate -> PPi + H+ + Farnesyldiphosphate | cytosol | 2.5.1.10 | cjt:EG359_20270 | -
(2E,6E)-Farnesyl-Diphosphate:Isopentenyl-Diphosphate Farnesyltranstransferase (Adding 5 Isopentenyl Units) | Farnesyldiphosphate + 5 Isopentenyldiphosphate -> 5 PPi + 5 H+ + Farnesylfarnesylgeraniol | cytosol | 2.5.1.90 | cpip:CJF12_01325 | -
Trans,Trans-Farnesyl-Diphosphate:Isopentenyl-Diphosphate Farnesyltranstransferase | Isopentenyldiphosphate + Farnesyldiphosphate -> PPi + H+ + Geranylgeranyl diphosphate | cytosol | 2.5.1.29 | cjt:EG359_20270 | -
(E)-4-hydroxy-3-methylbut-2-en-1-yl diphosphate reductase | NADPH + H+ + 1-Hydroxy-2-methyl-2-butenyl 4-diphosphate -> H2O + NADP + Isopentenyldiphosphate | cytosol | 1.17.1.2 | sth:STH1670 | -
Di-Trans,Poly-Cis-Decaprenyl-Diphosphate:Isopentenyl-Diphosphate | trans,trans,cis-Geranylgeranyl diphosphate + 7 Isopentenyldiphosphate -> 7 PPi + 7 H+ + Bactoprenyl diphosphate | cytosol | 2.5.1.31 | chrz:CO230_00910 | -
ATP:(R)-5-phosphomevalonate phosphotransferase | 5-phosphomevalonate + ATP + H+ <-> ADP + 5-diphosphomevalonate | cytosol | 2.7.4.2 | - | -
Atp:(R)-5-Diphosphomevalonate Carboxy-Lyase (Adding Atp; Isopentenyl-Diphosphate-Forming) | 5-diphosphomevalonate + ATP -> Isopentenyldiphosphate + ADP + Phosphate + CO2 | cytosol | 4.1.1.33 | cjt:EG359_08100 | -

Genes: cjt:EG359_08100, chrz:CO230_10535, sth:STH1670, cpip:CJF12_01325, chrz:CO230_00910, fba:FIC_00523, cjt:EG359_20270

Subsystem: Terpenoid backbone biosynthesis